A KEGG organism pathway
Organism: Sutterella wadsworthensis (Prokaryotes > Bacteria > Betaproteobacteria > Sutterella)
The steps and any description are KEGG's general ones. This genome's genes are matched to them by orthology.

[Reaction sequence 1]
1. L-Aspartate => 4-Phospho-L-aspartate. ATP + L-Aspartate <=> ADP + 4-Phospho-L-aspartate (R00480, EC 2.7.2.4). Catalysed by aspartate kinase: I6J16_03755.
2. 4-Phospho-L-aspartate => L-Aspartate 4-semialdehyde. L-Aspartate 4-semialdehyde + Orthophosphate + NADP+ <=> 4-Phospho-L-aspartate + NADPH + H+ (R02291, EC 1.2.1.11). Catalysed by aspartate-semialdehyde dehydrogenase: I6J16_03760.
3. L-Aspartate 4-semialdehyde <=> L-Homoserine. L-Homoserine + NAD+ <=> L-Aspartate 4-semialdehyde + NADH + H+ (R01773, EC 1.1.1.3). Catalysed by homoserine dehydrogenase: I6J16_03750. Alternatively: L-Homoserine + NADP+ <=> L-Aspartate 4-semialdehyde + NADPH + H+ (R01775, EC 1.1.1.3). Catalysed by homoserine dehydrogenase: I6J16_03750.
4. L-Homoserine => O-Phospho-L-homoserine. ATP + L-Homoserine <=> ADP + O-Phospho-L-homoserine (R01771, EC 2.7.1.39). Catalysed by homoserine kinase: I6J16_03740.
5. O-Phospho-L-homoserine => L-Threonine. O-Phospho-L-homoserine + H2O <=> L-Threonine + Orthophosphate (R01466, EC 4.2.3.1). Catalysed by threonine synthase: I6J16_03745, I6J16_05100, thrC (I6J16_00790).

[Reaction sequence 2 (genes listed for only part of it)]
1. 3-Phospho-D-glycerate <=> 3-Phosphonooxypyruvate. Reaction R01513. No gene is listed for this step.
2. 3-Phosphonooxypyruvate <=> O-Phospho-L-serine. O-Phospho-L-serine + 2-Oxoglutarate <=> 3-Phosphonooxypyruvate + L-Glutamate (R04173, EC 2.6.1.52). Catalysed by phosphoserine aminotransferase: serC (I6J16_12115).
3. O-Phospho-L-serine => L-Serine. O-Phospho-L-serine + H2O <=> L-Serine + Orthophosphate (R00582, EC 3.1.3.3). Catalysed by phosphoserine phosphatase: serB (I6J16_06595).

[Further reactions]
Glycine <=> L-Serine. 5,10-Methylenetetrahydrofolate + Glycine + H2O <=> Tetrahydrofolate + L-Serine (R00945, EC 2.1.2.1). Catalysed by glycine hydroxymethyltransferase: I6J16_09550.
L-Serine => Pyruvate. L-Serine <=> Pyruvate + Ammonia (R00220, EC 4.3.1.17). Catalysed by L-serine dehydratase: I6J16_00885.
L-Threonine <=> Glycine. L-Threonine <=> Glycine + Acetaldehyde (R00751, EC 4.1.2.48). Catalysed by threonine aldolase: I6J16_04725.
Glycine <=> L-Allothreonine. L-Allothreonine <=> Glycine + Acetaldehyde (R06171, EC 4.1.2.48). Catalysed by threonine aldolase: I6J16_04725.
L-Serine => Phosphatidylserine. CDP-diacylglycerol + L-Serine <=> CMP + Phosphatidylserine (R01800, EC 2.7.8.8). Catalysed by CDP-diacylglycerol---serine O-phosphatidyltransferase: pssA (I6J16_01395).
L-Serine => L-Tryptophan. L-Serine + Indoleglycerol phosphate <=> L-Tryptophan + D-Glyceraldehyde 3-phosphate + H2O (R02722, EC 4.2.1.20). Catalysed by tryptophan synthase alpha chain: trpA (I6J16_07860); tryptophan synthase beta chain: trpB (I6J16_07855).
D-Glycerate => 2-Phospho-D-glycerate. D-Glycerate + ATP <=> 2-Phospho-D-glycerate + ADP (R08572, EC 2.7.1.165). Catalysed by glycerate 2-kinase: I6J16_04825.
2-Phospho-D-glycerate <=> 3-Phospho-D-glycerate (R01518, EC 5.4.2.12). Catalysed by 2,3-bisphosphoglycerate-independent phosphoglycerate mutase: I6J16_03145.

Name of this pathway: Glycine, serine and threonine metabolism - Sutterella wadsworthensis
KEGG pathway sws00260
Class: Metabolism > Amino acid metabolism

[Modules complete in this genome]
Threonine biosynthesis, aspartate => homoserine => threonine (M00018)
